L-leucine biosynthesis in Saccharopolyspora rhizosphaerae

Class: Amino-acid biosynthesis. Proteins placed by automatic annotation (unreviewed entries).

Sub-pathway: L-leucine from 3-methyl-2-oxobutanoate
Step 1 of 4: 2-isopropylmalate synthase (EC 2.3.3.13). Genes: leuA (EIL87_17660, A0A426JPF5)
  3-methyl-2-oxobutanoate + acetyl-CoA + H2O = (2S)-2-isopropylmalate + CoA + H(+) [RHEA:21524]
Step 2 of 4: 3-isopropylmalate dehydratase (EC 4.2.1.33). Genes: leuC (EIL87_14660, A0A3R8QA09), leuD (EIL87_14655, A0A426JT10)
  (2R,3S)-3-isopropylmalate = (2S)-2-isopropylmalate [RHEA:32287]
Step 3 of 4: 3-isopropylmalate dehydrogenase (EC 1.1.1.85). Genes: leuB (EIL87_14710, A0A426JT71)
  (2R,3S)-3-isopropylmalate + NAD(+) = 4-methyl-2-oxopentanoate + CO2 + NADH [RHEA:32271]
Step 4 of 4: branched-chain-amino-acid transaminase (EC 2.6.1.42). Genes: EIL87_19605 (A0A426JNW7)
  L-leucine + 2-oxoglutarate = 4-methyl-2-oxopentanoate + L-glutamate [RHEA:18321]
  L-isoleucine + 2-oxoglutarate = (S)-3-methyl-2-oxopentanoate + L-glutamate [RHEA:24801]
  L-valine + 2-oxoglutarate = 3-methyl-2-oxobutanoate + L-glutamate [RHEA:24813]
